# Nitrogen metabolism - Proteus hauseri
KEGG pathway phau00910
Organism: Proteus hauseri (Prokaryotes > Bacteria > Enterobacteria > Proteus)
Projected from a reference pathway through KEGG orthologs, so not all of it need apply to this organism.
Class: Metabolism > Energy metabolism

[Dissimilatory nitrate reduction, nitrate => ammonia (module M00530, complete in this genome)]
1) Nitrate => Nitrite. Nitrite + Acceptor + H2O <=> Nitrate + Reduced acceptor (R00798, EC 1.7.99.-). Catalysed by nitrate reductase / nitrite oxidoreductase, alpha subunit: PH4a_09235; nitrate reductase / nitrite oxidoreductase, beta subunit: narH (PH4a_09240); nitrate reductase gamma subunit: narI (PH4a_09250). Alternatively: Nitrate + Hydroquinone <=> Nitrite + Quinone + H2O (R09497, EC 1.7.5.1). Catalysed by nitrate reductase / nitrite oxidoreductase, alpha subunit: PH4a_09235; nitrate reductase / nitrite oxidoreductase, beta subunit: narH; nitrate reductase gamma subunit: narI.
2) Nitrite => Ammonia. Ammonia + 3 NAD+ + 2 H2O <=> Nitrite + 3 NADH + 3 H+ (R00787, EC 1.7.1.15). Catalysed by nitrite reductase (NADH) large subunit: PH4a_16720; nitrite reductase (NADH) small subunit: nirD (PH4a_16715).

[Further reactions]
* Carbamoyl phosphate => Carbamate. ATP + Carbamate <=> ADP + Carbamoyl phosphate (R01395, EC 2.7.2.2). Catalysed by carbamate kinase: PH4a_03305, arcC (PH4a_08965), PH4a_09505.
* Ammonia => L-Glutamine. ATP + L-Glutamate + Ammonia <=> ADP + Orthophosphate + L-Glutamine (R00253, EC 6.3.1.2). Catalysed by glutamine synthetase: glnA (PH4a_05960).
* L-Glutamate <=> Ammonia. L-Glutamate + NADP+ + H2O <=> 2-Oxoglutarate + Ammonia + NADPH + H+ (R00248, EC 1.4.1.13, 1.4.1.4). Catalysed by glutamate dehydrogenase (NADP+): PH4a_06600; glutamate synthase (NADPH) large chain: PH4a_09805; glutamate synthase (NADPH) small chain: PH4a_09800.
* L-Glutamine => L-Glutamate. 2 L-Glutamate + NADP+ <=> L-Glutamine + 2-Oxoglutarate + NADPH + H+ (R00114, EC 1.4.1.13). Catalysed by glutamate synthase (NADPH) large chain: PH4a_09805; glutamate synthase (NADPH) small chain: PH4a_09800.
* CO2 => HCO3-. HCO3- + H+ <=> CO2 + H2O (R10092, EC 4.2.1.1). Catalysed by carbonic anhydrase: PH4a_10850.
* Hydroxylamine => Ammonia. Ammonia + NAD+ + H2O <=> Hydroxylamine + NADH + H+ (R00143, EC 1.7.99.1). Catalysed by hydroxylamine reductase: PH4a_02475.

[Other genes on the map]
* PH4a_09230: NarK family nitrate/nitrite MFS transporter [K02575]

[Modules complete in this genome]
* Dissimilatory nitrate reduction, nitrate => ammonia (M00530)
